Betaine biosynthesis via choline pathway in Streptomyces resistomycificus

Class: Amine and polyamine biosynthesis. Proteins placed by automatic annotation (unreviewed entries).

Sub-pathway: betaine aldehyde from choline (cytochrome c reductase route)
Step 1 of 1: choline dehydrogenase (EC 1.1.99.1). Genes: ADK37_40025 (A0A0L8KQQ7)
  choline + A = betaine aldehyde + AH2 [RHEA:17433]
